MapMan bin: not assigned > not annotated (part 4 of 25)
Species: Solanum tuberosum
Database: MapMan bin assignment (Mercator4 v7, UniTato)
Identifier: 35.2
Parent bin: not assigned

Genes assigned to this bin, continued:
PGSC0003DMG400036502, PGSC0003DMG400036505, PGSC0003DMG400036507, PGSC0003DMG400036509, PGSC0003DMG400036510, PGSC0003DMG400036511, PGSC0003DMG400036512, PGSC0003DMG400036513, PGSC0003DMG400036515, PGSC0003DMG400036517, PGSC0003DMG400036518, PGSC0003DMG400036519, PGSC0003DMG400036520, PGSC0003DMG400036522, PGSC0003DMG400036523, PGSC0003DMG400036524, PGSC0003DMG400036525, PGSC0003DMG400036526, PGSC0003DMG400036528, PGSC0003DMG400036531, PGSC0003DMG400036532, PGSC0003DMG400036534, PGSC0003DMG400036539, PGSC0003DMG400036540, PGSC0003DMG400036543,
PGSC0003DMG400036544, PGSC0003DMG400036545, PGSC0003DMG400036548, PGSC0003DMG400036550, PGSC0003DMG400036552, PGSC0003DMG400036555, PGSC0003DMG400036556, PGSC0003DMG400036558, PGSC0003DMG400036567, PGSC0003DMG400036568, PGSC0003DMG400036573, PGSC0003DMG400036576, PGSC0003DMG400036579, PGSC0003DMG400036580, PGSC0003DMG400036581, PGSC0003DMG400036582, PGSC0003DMG400036583, PGSC0003DMG400036584, PGSC0003DMG400036585, PGSC0003DMG400036587, PGSC0003DMG400036588, PGSC0003DMG400036589, PGSC0003DMG400036590, PGSC0003DMG400036592, PGSC0003DMG400036594,
PGSC0003DMG400036597, PGSC0003DMG400036599, PGSC0003DMG400036600, PGSC0003DMG400036601, PGSC0003DMG400036603, PGSC0003DMG400036605, PGSC0003DMG400036607, PGSC0003DMG400036608, PGSC0003DMG400036610, PGSC0003DMG400036612, PGSC0003DMG400036615, PGSC0003DMG400036617, PGSC0003DMG400036619, PGSC0003DMG400036621, PGSC0003DMG400036626, PGSC0003DMG400036630, PGSC0003DMG400036632, PGSC0003DMG400036634, PGSC0003DMG400036635, PGSC0003DMG400036636, PGSC0003DMG400036637, PGSC0003DMG400036641, PGSC0003DMG400036642, PGSC0003DMG400036643, PGSC0003DMG400036644,
PGSC0003DMG400036646, PGSC0003DMG400036649, PGSC0003DMG400036650, PGSC0003DMG400036654, PGSC0003DMG400036658, PGSC0003DMG400036659, PGSC0003DMG400036660, PGSC0003DMG400036661, PGSC0003DMG400036663, PGSC0003DMG400036666, PGSC0003DMG400036667, PGSC0003DMG400036668, PGSC0003DMG400036669, PGSC0003DMG400036671, PGSC0003DMG400036673, PGSC0003DMG400036676, PGSC0003DMG400036678, PGSC0003DMG400036679, PGSC0003DMG400036684, PGSC0003DMG400036685, PGSC0003DMG400036686, PGSC0003DMG400036687, PGSC0003DMG400036689, PGSC0003DMG400036692, PGSC0003DMG400036693,
PGSC0003DMG400036696, PGSC0003DMG400036697, PGSC0003DMG400036700, PGSC0003DMG400036701, PGSC0003DMG400036702, PGSC0003DMG400036703, PGSC0003DMG400036705, PGSC0003DMG400036706, PGSC0003DMG400036707, PGSC0003DMG400036709, PGSC0003DMG400036711, PGSC0003DMG400036712, PGSC0003DMG400036715, PGSC0003DMG400036716, PGSC0003DMG400036719, PGSC0003DMG400036721, PGSC0003DMG400036725, PGSC0003DMG400036727, PGSC0003DMG400036728, PGSC0003DMG400036729, PGSC0003DMG400036730, PGSC0003DMG400036732, PGSC0003DMG400036734, PGSC0003DMG400036737, PGSC0003DMG400036738,
PGSC0003DMG400036742, PGSC0003DMG400036743, PGSC0003DMG400036745, PGSC0003DMG400036746, PGSC0003DMG400036750, PGSC0003DMG400036752, PGSC0003DMG400036753, PGSC0003DMG400036755, PGSC0003DMG400036759, PGSC0003DMG400036760, PGSC0003DMG400036761, PGSC0003DMG400036762, PGSC0003DMG400036765, PGSC0003DMG400036766, PGSC0003DMG400036776, PGSC0003DMG400036777, PGSC0003DMG400036779, PGSC0003DMG400036780, PGSC0003DMG400036784, PGSC0003DMG400036787, PGSC0003DMG400036792, PGSC0003DMG400036796, PGSC0003DMG400036798, PGSC0003DMG400036799, PGSC0003DMG400036800,
PGSC0003DMG400036801, PGSC0003DMG400036804, PGSC0003DMG400036805, PGSC0003DMG400036807, PGSC0003DMG400036808, PGSC0003DMG400036809, PGSC0003DMG400036811, PGSC0003DMG400036812, PGSC0003DMG400036814, PGSC0003DMG400036815, PGSC0003DMG400036816, PGSC0003DMG400036818, PGSC0003DMG400036819, PGSC0003DMG400036820, PGSC0003DMG400036823, PGSC0003DMG400036826, PGSC0003DMG400036828, PGSC0003DMG400036829, PGSC0003DMG400036831, PGSC0003DMG400036832, PGSC0003DMG400036834, PGSC0003DMG400036836, PGSC0003DMG400036837, PGSC0003DMG400036840, PGSC0003DMG400036842,
PGSC0003DMG400036843, PGSC0003DMG400036850, PGSC0003DMG400036853, PGSC0003DMG400036854, PGSC0003DMG400036855, PGSC0003DMG400036856, PGSC0003DMG400036858, PGSC0003DMG400036860, PGSC0003DMG400036861, PGSC0003DMG400036863, PGSC0003DMG400036864, PGSC0003DMG400036866, PGSC0003DMG400036867, PGSC0003DMG400036868, PGSC0003DMG400036870, PGSC0003DMG400036873, PGSC0003DMG400036877, PGSC0003DMG400036878, PGSC0003DMG400036880, PGSC0003DMG400036881, PGSC0003DMG400036884, PGSC0003DMG400036885, PGSC0003DMG400036886, PGSC0003DMG400036887, PGSC0003DMG400036888,
PGSC0003DMG400036890, PGSC0003DMG400036892, PGSC0003DMG400036896, PGSC0003DMG400036898, PGSC0003DMG400036899, PGSC0003DMG400036901, PGSC0003DMG400036902, PGSC0003DMG400036904, PGSC0003DMG400036906, PGSC0003DMG400036907, PGSC0003DMG400036909, PGSC0003DMG400036911, PGSC0003DMG400036913, PGSC0003DMG400036915, PGSC0003DMG400036917, PGSC0003DMG400036920, PGSC0003DMG400036922, PGSC0003DMG400036923, PGSC0003DMG400036926, PGSC0003DMG400036928, PGSC0003DMG400036929, PGSC0003DMG400036931, PGSC0003DMG400036933, PGSC0003DMG400036934, PGSC0003DMG400036936,
PGSC0003DMG400036937, PGSC0003DMG400036941, PGSC0003DMG400036944, PGSC0003DMG400036948, PGSC0003DMG400036950, PGSC0003DMG400036953, PGSC0003DMG400036954, PGSC0003DMG400036955, PGSC0003DMG400036958, PGSC0003DMG400036959, PGSC0003DMG400036960, PGSC0003DMG400036961, PGSC0003DMG400036963, PGSC0003DMG400036965, PGSC0003DMG400036967, PGSC0003DMG400036968, PGSC0003DMG400036970, PGSC0003DMG400036972, PGSC0003DMG400036978, PGSC0003DMG400036982, PGSC0003DMG400036984, PGSC0003DMG400036986, PGSC0003DMG400036987, PGSC0003DMG400036988, PGSC0003DMG400036989,
PGSC0003DMG400036990, PGSC0003DMG400036992, PGSC0003DMG400036995, PGSC0003DMG400036997, PGSC0003DMG400036999, PGSC0003DMG400037000, PGSC0003DMG400037001, PGSC0003DMG400037003, PGSC0003DMG400037005, PGSC0003DMG400037006, PGSC0003DMG400037007, PGSC0003DMG400037008, PGSC0003DMG400037009, PGSC0003DMG400037013, PGSC0003DMG400037014, PGSC0003DMG400037015, PGSC0003DMG400037017, PGSC0003DMG400037019, PGSC0003DMG400037023, PGSC0003DMG400037024, PGSC0003DMG400037027, PGSC0003DMG400037028, PGSC0003DMG400037034, PGSC0003DMG400037035, PGSC0003DMG400037037,
PGSC0003DMG400037041, PGSC0003DMG400037042, PGSC0003DMG400037047, PGSC0003DMG400037049, PGSC0003DMG400037050, PGSC0003DMG400037051, PGSC0003DMG400037054, PGSC0003DMG400037055, PGSC0003DMG400037056, PGSC0003DMG400037058, PGSC0003DMG400037059, PGSC0003DMG400037060, PGSC0003DMG400037062, PGSC0003DMG400037064, PGSC0003DMG400037067, PGSC0003DMG400037068, PGSC0003DMG400037070, PGSC0003DMG400037073, PGSC0003DMG400037074, PGSC0003DMG400037076, PGSC0003DMG400037078, PGSC0003DMG400037080, PGSC0003DMG400037082, PGSC0003DMG400037084, PGSC0003DMG400037085,
PGSC0003DMG400037086, PGSC0003DMG400037089, PGSC0003DMG400037095, PGSC0003DMG400037098, PGSC0003DMG400037099, PGSC0003DMG400037101, PGSC0003DMG400037102, PGSC0003DMG400037103, PGSC0003DMG400037104, PGSC0003DMG400037107, PGSC0003DMG400037108, PGSC0003DMG400037109, PGSC0003DMG400037112, PGSC0003DMG400037113, PGSC0003DMG400037118, PGSC0003DMG400037119, PGSC0003DMG400037121, PGSC0003DMG400037122, PGSC0003DMG400037125, PGSC0003DMG400037126, PGSC0003DMG400037127, PGSC0003DMG400037128, PGSC0003DMG400037130, PGSC0003DMG400037132, PGSC0003DMG400037135,
PGSC0003DMG400037137, PGSC0003DMG400037142, PGSC0003DMG400037143, PGSC0003DMG400037144, PGSC0003DMG400037145, PGSC0003DMG400037146, PGSC0003DMG400037147, PGSC0003DMG400037148, PGSC0003DMG400037151, PGSC0003DMG400037152, PGSC0003DMG400037155, PGSC0003DMG400037156, PGSC0003DMG400037157, PGSC0003DMG400037160, PGSC0003DMG400037161, PGSC0003DMG400037162, PGSC0003DMG400037163, PGSC0003DMG400037164, PGSC0003DMG400037169, PGSC0003DMG400037170, PGSC0003DMG400037171, PGSC0003DMG400037174, PGSC0003DMG400037175, PGSC0003DMG400037177, PGSC0003DMG400037179,
PGSC0003DMG400037180, PGSC0003DMG400037182, PGSC0003DMG400037189, PGSC0003DMG400037192, PGSC0003DMG400037193, PGSC0003DMG400037196, PGSC0003DMG400037198, PGSC0003DMG400037200, PGSC0003DMG400037201, PGSC0003DMG400037203, PGSC0003DMG400037205, PGSC0003DMG400037210, PGSC0003DMG400037211, PGSC0003DMG400037213, PGSC0003DMG400037214, PGSC0003DMG400037215, PGSC0003DMG400037220, PGSC0003DMG400037221, PGSC0003DMG400037222, PGSC0003DMG400037223, PGSC0003DMG400037224, PGSC0003DMG400037225, PGSC0003DMG400037229, PGSC0003DMG400037230, PGSC0003DMG400037232,
PGSC0003DMG400037233, PGSC0003DMG400037238, PGSC0003DMG400037239, PGSC0003DMG400037240, PGSC0003DMG400037241, PGSC0003DMG400037243, PGSC0003DMG400037244, PGSC0003DMG400037245, PGSC0003DMG400037248, PGSC0003DMG400037249, PGSC0003DMG400037252, PGSC0003DMG400037253, PGSC0003DMG400037255, PGSC0003DMG400037258, PGSC0003DMG400037260, PGSC0003DMG400037261, PGSC0003DMG400037264, PGSC0003DMG400037266, PGSC0003DMG400037267, PGSC0003DMG400037269, PGSC0003DMG400037270, PGSC0003DMG400037272, PGSC0003DMG400037276, PGSC0003DMG400037278, PGSC0003DMG400037281,
PGSC0003DMG400037282, PGSC0003DMG400037283, PGSC0003DMG400037284, PGSC0003DMG400037285, PGSC0003DMG400037287, PGSC0003DMG400037288, PGSC0003DMG400037289, PGSC0003DMG400037290, PGSC0003DMG400037291, PGSC0003DMG400037292, PGSC0003DMG400037293, PGSC0003DMG400037296, PGSC0003DMG400037298, PGSC0003DMG400037299, PGSC0003DMG400037300, PGSC0003DMG400037301, PGSC0003DMG400037302, PGSC0003DMG400037303, PGSC0003DMG400037308, PGSC0003DMG400037309, PGSC0003DMG400037312, PGSC0003DMG400037313, PGSC0003DMG400037314, PGSC0003DMG400037317, PGSC0003DMG400037318,
PGSC0003DMG400037319, PGSC0003DMG400037322, PGSC0003DMG400037323, PGSC0003DMG400037325, PGSC0003DMG400037327, PGSC0003DMG400037328, PGSC0003DMG400037329, PGSC0003DMG400037330, PGSC0003DMG400037331, PGSC0003DMG400037333, PGSC0003DMG400037337, PGSC0003DMG400037340, PGSC0003DMG400037343, PGSC0003DMG400037345, PGSC0003DMG400037347, PGSC0003DMG400037348, PGSC0003DMG400037350, PGSC0003DMG400037351, PGSC0003DMG400037352, PGSC0003DMG400037357, PGSC0003DMG400037358, PGSC0003DMG400037360, PGSC0003DMG400037363, PGSC0003DMG400037368, PGSC0003DMG400037370,
PGSC0003DMG400037373, PGSC0003DMG400037376, PGSC0003DMG400037378, PGSC0003DMG400037379, PGSC0003DMG400037380, PGSC0003DMG400037383, PGSC0003DMG400037388, PGSC0003DMG400037390, PGSC0003DMG400037391, PGSC0003DMG400037393, PGSC0003DMG400037394, PGSC0003DMG400037395, PGSC0003DMG400037397, PGSC0003DMG400037399, PGSC0003DMG400037400, PGSC0003DMG400037403, PGSC0003DMG400037408, PGSC0003DMG400037410, PGSC0003DMG400037414, PGSC0003DMG400037416, PGSC0003DMG400037418, PGSC0003DMG400037421, PGSC0003DMG400037422, PGSC0003DMG400037423, PGSC0003DMG400037425,
PGSC0003DMG400037427, PGSC0003DMG400037430, PGSC0003DMG400037432, PGSC0003DMG400037434, PGSC0003DMG400037435, PGSC0003DMG400037436, PGSC0003DMG400037437, PGSC0003DMG400037438, PGSC0003DMG400037439, PGSC0003DMG400037440, PGSC0003DMG400037441, PGSC0003DMG400037442, PGSC0003DMG400037446, PGSC0003DMG400037447, PGSC0003DMG400037450, PGSC0003DMG400037451, PGSC0003DMG400037452, PGSC0003DMG400037456, PGSC0003DMG400037457, PGSC0003DMG400037458, PGSC0003DMG400037463, PGSC0003DMG400037464, PGSC0003DMG400037465, PGSC0003DMG400037468, PGSC0003DMG400037469,
PGSC0003DMG400037470, PGSC0003DMG400037471, PGSC0003DMG400037472, PGSC0003DMG400037474, PGSC0003DMG400037475, PGSC0003DMG400037476, PGSC0003DMG400037477, PGSC0003DMG400037478, PGSC0003DMG400037481, PGSC0003DMG400037486, PGSC0003DMG400037487, PGSC0003DMG400037488, PGSC0003DMG400037489, PGSC0003DMG400037490, PGSC0003DMG400037492, PGSC0003DMG400037493, PGSC0003DMG400037494, PGSC0003DMG400037496, PGSC0003DMG400037497, PGSC0003DMG400037499, PGSC0003DMG400037500, PGSC0003DMG400037501, PGSC0003DMG400037506, PGSC0003DMG400037507, PGSC0003DMG400037508,
PGSC0003DMG400037509, PGSC0003DMG400037510, PGSC0003DMG400037511, PGSC0003DMG400037512, PGSC0003DMG400037513, PGSC0003DMG400037516, PGSC0003DMG400037517, PGSC0003DMG400037518, PGSC0003DMG400037521, PGSC0003DMG400037522, PGSC0003DMG400037524, PGSC0003DMG400037526, PGSC0003DMG400037531, PGSC0003DMG400037533, PGSC0003DMG400037536, PGSC0003DMG400037539, PGSC0003DMG400037540, PGSC0003DMG400037541, PGSC0003DMG400037542, PGSC0003DMG400037543, PGSC0003DMG400037546, PGSC0003DMG400037548, PGSC0003DMG400037549, PGSC0003DMG400037555, PGSC0003DMG400037558,
PGSC0003DMG400037560, PGSC0003DMG400037563, PGSC0003DMG400037566, PGSC0003DMG400037567, PGSC0003DMG400037568, PGSC0003DMG400037569, PGSC0003DMG400037571, PGSC0003DMG400037573, PGSC0003DMG400037575, PGSC0003DMG400037577, PGSC0003DMG400037585, PGSC0003DMG400037586, PGSC0003DMG400037589, PGSC0003DMG400037590, PGSC0003DMG400037591, PGSC0003DMG400037597, PGSC0003DMG400037600, PGSC0003DMG400037601, PGSC0003DMG400037609, PGSC0003DMG400037611, PGSC0003DMG400037612, PGSC0003DMG400037613, PGSC0003DMG400037615, PGSC0003DMG400037623, PGSC0003DMG400037626,
PGSC0003DMG400037628, PGSC0003DMG400037629, PGSC0003DMG400037630, PGSC0003DMG400037631, PGSC0003DMG400037633, PGSC0003DMG400037635, PGSC0003DMG400037637, PGSC0003DMG400037638, PGSC0003DMG400037640, PGSC0003DMG400037641, PGSC0003DMG400037642, PGSC0003DMG400037644, PGSC0003DMG400037645, PGSC0003DMG400037647, PGSC0003DMG400037648, PGSC0003DMG400037651, PGSC0003DMG400037652, PGSC0003DMG400037654, PGSC0003DMG400037659, PGSC0003DMG400037663, PGSC0003DMG400037664, PGSC0003DMG400037666, PGSC0003DMG400037667, PGSC0003DMG400037668, PGSC0003DMG400037673,
PGSC0003DMG400037674, PGSC0003DMG400037676, PGSC0003DMG400037679, PGSC0003DMG400037680, PGSC0003DMG400037683, PGSC0003DMG400037685, PGSC0003DMG400037686, PGSC0003DMG400037689, PGSC0003DMG400037690, PGSC0003DMG400037694, PGSC0003DMG400037695, PGSC0003DMG400037701, PGSC0003DMG400037703, PGSC0003DMG400037704, PGSC0003DMG400037706, PGSC0003DMG400037708, PGSC0003DMG400037709, PGSC0003DMG400037715, PGSC0003DMG400037716, PGSC0003DMG400037717, PGSC0003DMG400037718, PGSC0003DMG400037719, PGSC0003DMG400037720, PGSC0003DMG400037722, PGSC0003DMG400037723,
PGSC0003DMG400037724, PGSC0003DMG400037727, PGSC0003DMG400037728, PGSC0003DMG400037730, PGSC0003DMG400037732, PGSC0003DMG400037734, PGSC0003DMG400037735, PGSC0003DMG400037740, PGSC0003DMG400037741, PGSC0003DMG400037742, PGSC0003DMG400037746, PGSC0003DMG400037747, PGSC0003DMG400037748, PGSC0003DMG400037749, PGSC0003DMG400037750, PGSC0003DMG400037751, PGSC0003DMG400037754, PGSC0003DMG400037758, PGSC0003DMG400037759, PGSC0003DMG400037760, PGSC0003DMG400037762, PGSC0003DMG400037763, PGSC0003DMG400037764, PGSC0003DMG400037765, PGSC0003DMG400037766,
PGSC0003DMG400037768, PGSC0003DMG400037770, PGSC0003DMG400037771, PGSC0003DMG400037772, PGSC0003DMG400037773, PGSC0003DMG400037774, PGSC0003DMG400037775, PGSC0003DMG400037776, PGSC0003DMG400037777, PGSC0003DMG400037778, PGSC0003DMG400037779, PGSC0003DMG400037781, PGSC0003DMG400037782, PGSC0003DMG400037783, PGSC0003DMG400037784, PGSC0003DMG400037785, PGSC0003DMG400037786, PGSC0003DMG400037789, PGSC0003DMG400037792, PGSC0003DMG400037793, PGSC0003DMG400037794, PGSC0003DMG400037795, PGSC0003DMG400037796, PGSC0003DMG400037798, PGSC0003DMG400037801,
PGSC0003DMG400037803, PGSC0003DMG400037804, PGSC0003DMG400037805, PGSC0003DMG400037806, PGSC0003DMG400037808, PGSC0003DMG400037809, PGSC0003DMG400037810, PGSC0003DMG400037811, PGSC0003DMG400037812, PGSC0003DMG400037813, PGSC0003DMG400037818, PGSC0003DMG400037821, PGSC0003DMG400037822, PGSC0003DMG400037823, PGSC0003DMG400037824, PGSC0003DMG400037825, PGSC0003DMG400037826, PGSC0003DMG400037827, PGSC0003DMG400037828, PGSC0003DMG400037829, PGSC0003DMG400037831, PGSC0003DMG400037833, PGSC0003DMG400037834, PGSC0003DMG400037835, PGSC0003DMG400037838,
PGSC0003DMG400037839, PGSC0003DMG400037841, PGSC0003DMG400037843, PGSC0003DMG400037846, PGSC0003DMG400037847, PGSC0003DMG400037849, PGSC0003DMG400037850, PGSC0003DMG400037855, PGSC0003DMG400037863, PGSC0003DMG400037869, PGSC0003DMG400037871, PGSC0003DMG400037872, PGSC0003DMG400037873, PGSC0003DMG400037875, PGSC0003DMG400037876, PGSC0003DMG400037877, PGSC0003DMG400037879, PGSC0003DMG400037881, PGSC0003DMG400037883, PGSC0003DMG400037884, PGSC0003DMG400037885, PGSC0003DMG400037887, PGSC0003DMG400037888, PGSC0003DMG400037889, PGSC0003DMG400037890,
PGSC0003DMG400037892, PGSC0003DMG400037893, PGSC0003DMG400037895, PGSC0003DMG400037897, PGSC0003DMG400037899, PGSC0003DMG400037900, PGSC0003DMG400037901, PGSC0003DMG400037904, PGSC0003DMG400037905, PGSC0003DMG400037906, PGSC0003DMG400037907, PGSC0003DMG400037908, PGSC0003DMG400037910, PGSC0003DMG400037911, PGSC0003DMG400037912, PGSC0003DMG400037913, PGSC0003DMG400037915, PGSC0003DMG400037916, PGSC0003DMG400037918, PGSC0003DMG400037920, PGSC0003DMG400037922, PGSC0003DMG400037924, PGSC0003DMG400037925, PGSC0003DMG400037928, PGSC0003DMG400037930,
PGSC0003DMG400037931, PGSC0003DMG400037932, PGSC0003DMG400037934, PGSC0003DMG400037936, PGSC0003DMG400037937, PGSC0003DMG400037938, PGSC0003DMG400037939, PGSC0003DMG400037941, PGSC0003DMG400037942, PGSC0003DMG400037943, PGSC0003DMG400037944, PGSC0003DMG400037946, PGSC0003DMG400037948, PGSC0003DMG400037949, PGSC0003DMG400037951, PGSC0003DMG400037952, PGSC0003DMG400037954, PGSC0003DMG400037955, PGSC0003DMG400037956, PGSC0003DMG400037957, PGSC0003DMG400037961, PGSC0003DMG400037963, PGSC0003DMG400037965, PGSC0003DMG400037966, PGSC0003DMG400037968,
PGSC0003DMG400037970, PGSC0003DMG400037974, PGSC0003DMG400037975, PGSC0003DMG400037981, PGSC0003DMG400037982, PGSC0003DMG400037983, PGSC0003DMG400037984, PGSC0003DMG400037986, PGSC0003DMG400037987, PGSC0003DMG400037989, PGSC0003DMG400037990, PGSC0003DMG400037993, PGSC0003DMG400037994, PGSC0003DMG400037995, PGSC0003DMG400037996, PGSC0003DMG400037997, PGSC0003DMG400037998, PGSC0003DMG400037999, PGSC0003DMG400038001, PGSC0003DMG400038003, PGSC0003DMG400038005, PGSC0003DMG400038011, PGSC0003DMG400038012, PGSC0003DMG400038013, PGSC0003DMG400038014,
PGSC0003DMG400038022, PGSC0003DMG400038024, PGSC0003DMG400038025, PGSC0003DMG400038026, PGSC0003DMG400038027, PGSC0003DMG400038028, PGSC0003DMG400038029, PGSC0003DMG400038030, PGSC0003DMG400038032, PGSC0003DMG400038033, PGSC0003DMG400038037, PGSC0003DMG400038038, PGSC0003DMG400038039, PGSC0003DMG400038041, PGSC0003DMG400038044, PGSC0003DMG400038045, PGSC0003DMG400038046, PGSC0003DMG400038048, PGSC0003DMG400038050, PGSC0003DMG400038051, PGSC0003DMG400038052, PGSC0003DMG400038053, PGSC0003DMG400038054, PGSC0003DMG400038056, PGSC0003DMG400038057,
PGSC0003DMG400038058, PGSC0003DMG400038059, PGSC0003DMG400038061, PGSC0003DMG400038063, PGSC0003DMG400038064, PGSC0003DMG400038069, PGSC0003DMG400038070, PGSC0003DMG400038072, PGSC0003DMG400038073, PGSC0003DMG400038074, PGSC0003DMG400038076, PGSC0003DMG400038080, PGSC0003DMG400038082, PGSC0003DMG400038084, PGSC0003DMG400038086, PGSC0003DMG400038087, PGSC0003DMG400038089, PGSC0003DMG400038090, PGSC0003DMG400038093, PGSC0003DMG400038094, PGSC0003DMG400038095, PGSC0003DMG400038096, PGSC0003DMG400038097, PGSC0003DMG400038103, PGSC0003DMG400038104,
PGSC0003DMG400038105, PGSC0003DMG400038108, PGSC0003DMG400038112, PGSC0003DMG400038113, PGSC0003DMG400038114, PGSC0003DMG400038115, PGSC0003DMG400038116, PGSC0003DMG400038119, PGSC0003DMG400038120, PGSC0003DMG400038122, PGSC0003DMG400038124, PGSC0003DMG400038128, PGSC0003DMG400038130, PGSC0003DMG400038132, PGSC0003DMG400038134, PGSC0003DMG400038135, PGSC0003DMG400038136, PGSC0003DMG400038141, PGSC0003DMG400038143, PGSC0003DMG400038144, PGSC0003DMG400038150, PGSC0003DMG400038151, PGSC0003DMG400038152, PGSC0003DMG400038153, PGSC0003DMG400038154,
PGSC0003DMG400038157, PGSC0003DMG400038159, PGSC0003DMG400038164, PGSC0003DMG400038168, PGSC0003DMG400038173, PGSC0003DMG400038174, PGSC0003DMG400038177, PGSC0003DMG400038178, PGSC0003DMG400038179, PGSC0003DMG400038181, PGSC0003DMG400038184, PGSC0003DMG400038185, PGSC0003DMG400038186, PGSC0003DMG400038187, PGSC0003DMG400038189, PGSC0003DMG400038190, PGSC0003DMG400038194, PGSC0003DMG400038197, PGSC0003DMG400038198, PGSC0003DMG400038199, PGSC0003DMG400038201, PGSC0003DMG400038202, PGSC0003DMG400038203, PGSC0003DMG400038204, PGSC0003DMG400038205,
PGSC0003DMG400038206, PGSC0003DMG400038208, PGSC0003DMG400038211, PGSC0003DMG400038212, PGSC0003DMG400038213, PGSC0003DMG400038215, PGSC0003DMG400038218, PGSC0003DMG400038221, PGSC0003DMG400038223, PGSC0003DMG400038224, PGSC0003DMG400038226, PGSC0003DMG400038228, PGSC0003DMG400038229, PGSC0003DMG400038233, PGSC0003DMG400038235, PGSC0003DMG400038237, PGSC0003DMG400038239, PGSC0003DMG400038240, PGSC0003DMG400038241, PGSC0003DMG400038243, PGSC0003DMG400038246, PGSC0003DMG400038248, PGSC0003DMG400038253, PGSC0003DMG400038255, PGSC0003DMG400038256,
PGSC0003DMG400038263, PGSC0003DMG400038265, PGSC0003DMG400038266, PGSC0003DMG400038270, PGSC0003DMG400038271, PGSC0003DMG400038272, PGSC0003DMG400038273, PGSC0003DMG400038274, PGSC0003DMG400038275, PGSC0003DMG400038278, PGSC0003DMG400038279, PGSC0003DMG400038280, PGSC0003DMG400038282, PGSC0003DMG400038283, PGSC0003DMG400038286, PGSC0003DMG400038287, PGSC0003DMG400038290, PGSC0003DMG400038292, PGSC0003DMG400038293, PGSC0003DMG400038294, PGSC0003DMG400038295, PGSC0003DMG400038299, PGSC0003DMG400038300, PGSC0003DMG400038301, PGSC0003DMG400038302,
PGSC0003DMG400038303, PGSC0003DMG400038304, PGSC0003DMG400038309, PGSC0003DMG400038310, PGSC0003DMG400038316, PGSC0003DMG400038317, PGSC0003DMG400038318, PGSC0003DMG400038319, PGSC0003DMG400038321, PGSC0003DMG400038322, PGSC0003DMG400038325, PGSC0003DMG400038326, PGSC0003DMG400038327, PGSC0003DMG400038328, PGSC0003DMG400038329, PGSC0003DMG400038333, PGSC0003DMG400038334, PGSC0003DMG400038335, PGSC0003DMG400038337, PGSC0003DMG400038338, PGSC0003DMG400038339, PGSC0003DMG400038340, PGSC0003DMG400038342, PGSC0003DMG400038343, PGSC0003DMG400038345,
PGSC0003DMG400038346, PGSC0003DMG400038347, PGSC0003DMG400038349, PGSC0003DMG400038353, PGSC0003DMG400038355, PGSC0003DMG400038356, PGSC0003DMG400038357, PGSC0003DMG400038359, PGSC0003DMG400038362, PGSC0003DMG400038365, PGSC0003DMG400038368, PGSC0003DMG400038369, PGSC0003DMG400038370, PGSC0003DMG400038371, PGSC0003DMG400038375, PGSC0003DMG400038376, PGSC0003DMG400038377, PGSC0003DMG400038379, PGSC0003DMG400038380, PGSC0003DMG400038381, PGSC0003DMG400038382, PGSC0003DMG400038383, PGSC0003DMG400038385, PGSC0003DMG400038386, PGSC0003DMG400038390,
PGSC0003DMG400038392, PGSC0003DMG400038393, PGSC0003DMG400038395, PGSC0003DMG400038396, PGSC0003DMG400038398, PGSC0003DMG400038401, PGSC0003DMG400038404, PGSC0003DMG400038405, PGSC0003DMG400038406, PGSC0003DMG400038407, PGSC0003DMG400038409, PGSC0003DMG400038410, PGSC0003DMG400038411, PGSC0003DMG400038412, PGSC0003DMG400038414, PGSC0003DMG400038415, PGSC0003DMG400038417, PGSC0003DMG400038418, PGSC0003DMG400038419, PGSC0003DMG400038420, PGSC0003DMG400038424, PGSC0003DMG400038426, PGSC0003DMG400038427, PGSC0003DMG400038429, PGSC0003DMG400038430,
PGSC0003DMG400038431, PGSC0003DMG400038432, PGSC0003DMG400038435, PGSC0003DMG400038439, PGSC0003DMG400038440, PGSC0003DMG400038441, PGSC0003DMG400038442, PGSC0003DMG400038443, PGSC0003DMG400038444, PGSC0003DMG400038445, PGSC0003DMG400038446, PGSC0003DMG400038448, PGSC0003DMG400038450, PGSC0003DMG400038454, PGSC0003DMG400038455, PGSC0003DMG400038459, PGSC0003DMG400038460, PGSC0003DMG400038461, PGSC0003DMG400038462, PGSC0003DMG400038465, PGSC0003DMG400038468, PGSC0003DMG400038471, PGSC0003DMG400038472, PGSC0003DMG400038473, PGSC0003DMG400038474,
PGSC0003DMG400038475, PGSC0003DMG400038476, PGSC0003DMG400038477, PGSC0003DMG400038478, PGSC0003DMG400038479, PGSC0003DMG400038481, PGSC0003DMG400038483, PGSC0003DMG400038486, PGSC0003DMG400038487, PGSC0003DMG400038488, PGSC0003DMG400038489, PGSC0003DMG400038491, PGSC0003DMG400038493, PGSC0003DMG400038497, PGSC0003DMG400038499, PGSC0003DMG400038501, PGSC0003DMG400038503, PGSC0003DMG400038508, PGSC0003DMG400038510, PGSC0003DMG400038511, PGSC0003DMG400038512, PGSC0003DMG400038514, PGSC0003DMG400038515, PGSC0003DMG400038516, PGSC0003DMG400038518,
PGSC0003DMG400038519, PGSC0003DMG400038520, PGSC0003DMG400038522, PGSC0003DMG400038523, PGSC0003DMG400038524, PGSC0003DMG400038525, PGSC0003DMG400038526, PGSC0003DMG400038527, PGSC0003DMG400038529, PGSC0003DMG400038530, PGSC0003DMG400038531, PGSC0003DMG400038532, PGSC0003DMG400038533, PGSC0003DMG400038534, PGSC0003DMG400038535, PGSC0003DMG400038536, PGSC0003DMG400038537, PGSC0003DMG400038538, PGSC0003DMG400038541, PGSC0003DMG400038543, PGSC0003DMG400038544, PGSC0003DMG400038547, PGSC0003DMG400038548, PGSC0003DMG400038549, PGSC0003DMG400038551,
PGSC0003DMG400038552, PGSC0003DMG400038554, PGSC0003DMG400038555, PGSC0003DMG400038558, PGSC0003DMG400038562, PGSC0003DMG400038564, PGSC0003DMG400038565, PGSC0003DMG400038567, PGSC0003DMG400038569, PGSC0003DMG400038573, PGSC0003DMG400038574, PGSC0003DMG400038575, PGSC0003DMG400038577, PGSC0003DMG400038582, PGSC0003DMG400038583, PGSC0003DMG400038584, PGSC0003DMG400038585, PGSC0003DMG400038586, PGSC0003DMG400038587, PGSC0003DMG400038588, PGSC0003DMG400038593, PGSC0003DMG400038594, PGSC0003DMG400038595, PGSC0003DMG400038596, PGSC0003DMG400038597,
PGSC0003DMG400038598, PGSC0003DMG400038599, PGSC0003DMG400038601, PGSC0003DMG400038603, PGSC0003DMG400038605, PGSC0003DMG400038608, PGSC0003DMG400038609, PGSC0003DMG400038610, PGSC0003DMG400038611, PGSC0003DMG400038612, PGSC0003DMG400038613, PGSC0003DMG400038614, PGSC0003DMG400038615, PGSC0003DMG400038616, PGSC0003DMG400038618, PGSC0003DMG400038619, PGSC0003DMG400038621, PGSC0003DMG400038622, PGSC0003DMG400038624, PGSC0003DMG400038625, PGSC0003DMG400038626, PGSC0003DMG400038629, PGSC0003DMG400038630, PGSC0003DMG400038631, PGSC0003DMG400038632,
PGSC0003DMG400038634, PGSC0003DMG400038635, PGSC0003DMG400038636, PGSC0003DMG400038638, PGSC0003DMG400038639, PGSC0003DMG400038641, PGSC0003DMG400038644, PGSC0003DMG400038645, PGSC0003DMG400038647, PGSC0003DMG400038648, PGSC0003DMG400038649, PGSC0003DMG400038650, PGSC0003DMG400038652, PGSC0003DMG400038654, PGSC0003DMG400038655, PGSC0003DMG400038658, PGSC0003DMG400038659, PGSC0003DMG400038664, PGSC0003DMG400038665, PGSC0003DMG400038666, PGSC0003DMG400038667, PGSC0003DMG400038668, PGSC0003DMG400038670, PGSC0003DMG400038671, PGSC0003DMG400038673,
PGSC0003DMG400038674, PGSC0003DMG400038676, PGSC0003DMG400038677, PGSC0003DMG400038679, PGSC0003DMG400038681, PGSC0003DMG400038683, PGSC0003DMG400038685, PGSC0003DMG400038688, PGSC0003DMG400038689, PGSC0003DMG400038690, PGSC0003DMG400038692, PGSC0003DMG400038693, PGSC0003DMG400038695, PGSC0003DMG400038696, PGSC0003DMG400038697, PGSC0003DMG400038698, PGSC0003DMG400038701, PGSC0003DMG400038703, PGSC0003DMG400038705, PGSC0003DMG400038706, PGSC0003DMG400038707, PGSC0003DMG400038711, PGSC0003DMG400038712, PGSC0003DMG400038715, PGSC0003DMG400038718,
PGSC0003DMG400038719, PGSC0003DMG400038722, PGSC0003DMG400038725, PGSC0003DMG400038726, PGSC0003DMG400038728, PGSC0003DMG400038729, PGSC0003DMG400038736, PGSC0003DMG400038737, PGSC0003DMG400038739, PGSC0003DMG400038740, PGSC0003DMG400038741, PGSC0003DMG400038743, PGSC0003DMG400038744, PGSC0003DMG400038745, PGSC0003DMG400038746, PGSC0003DMG400038747, PGSC0003DMG400038748, PGSC0003DMG400038749, PGSC0003DMG400038750, PGSC0003DMG400038753, PGSC0003DMG400038754, PGSC0003DMG400038757, PGSC0003DMG400038758, PGSC0003DMG400038759, PGSC0003DMG400038760,
PGSC0003DMG400038761, PGSC0003DMG400038763, PGSC0003DMG400038764, PGSC0003DMG400038765, PGSC0003DMG400038767, PGSC0003DMG400038768, PGSC0003DMG400038769, PGSC0003DMG400038773, PGSC0003DMG400038774, PGSC0003DMG400038775, PGSC0003DMG400038777, PGSC0003DMG400038778, PGSC0003DMG400038779, PGSC0003DMG400038781, PGSC0003DMG400038783, PGSC0003DMG400038786, PGSC0003DMG400038787, PGSC0003DMG400038788, PGSC0003DMG400038789, PGSC0003DMG400038790, PGSC0003DMG400038793, PGSC0003DMG400038797, PGSC0003DMG400038799, PGSC0003DMG400038801, PGSC0003DMG400038802,
PGSC0003DMG400038804, PGSC0003DMG400038805, PGSC0003DMG400038806, PGSC0003DMG400038808, PGSC0003DMG400038814, PGSC0003DMG400038816, PGSC0003DMG400038817, PGSC0003DMG400038818, PGSC0003DMG400038821, PGSC0003DMG400038822, PGSC0003DMG400038826, PGSC0003DMG400038829, PGSC0003DMG400038831, PGSC0003DMG400038833, PGSC0003DMG400038834, PGSC0003DMG400038835, PGSC0003DMG400038836, PGSC0003DMG400038837, PGSC0003DMG400038838, PGSC0003DMG400038840, PGSC0003DMG400038841, PGSC0003DMG400038842, PGSC0003DMG400038843, PGSC0003DMG400038844, PGSC0003DMG400038846,
PGSC0003DMG400038848, PGSC0003DMG400038849, PGSC0003DMG400038850, PGSC0003DMG400038853, PGSC0003DMG400038854, PGSC0003DMG400038856, PGSC0003DMG400038857, PGSC0003DMG400038858, PGSC0003DMG400038860, PGSC0003DMG400038861, PGSC0003DMG400038863, PGSC0003DMG400038865, PGSC0003DMG400038866, PGSC0003DMG400038868, PGSC0003DMG400038870, PGSC0003DMG400038874, PGSC0003DMG400038875, PGSC0003DMG400038877, PGSC0003DMG400038883, PGSC0003DMG400038884, PGSC0003DMG400038885, PGSC0003DMG400038889, PGSC0003DMG400038890, PGSC0003DMG400038893, PGSC0003DMG400038894,
PGSC0003DMG400038898, PGSC0003DMG400038902, PGSC0003DMG400038903, PGSC0003DMG400038906, PGSC0003DMG400038909, PGSC0003DMG400038910, PGSC0003DMG400038915, PGSC0003DMG400038916, PGSC0003DMG400038917, PGSC0003DMG400038920, PGSC0003DMG400038926, PGSC0003DMG400038927, PGSC0003DMG400038928, PGSC0003DMG400038929, PGSC0003DMG400038930, PGSC0003DMG400038931, PGSC0003DMG400038933, PGSC0003DMG400038934, PGSC0003DMG400038935, PGSC0003DMG400038937, PGSC0003DMG400038938, PGSC0003DMG400038941, PGSC0003DMG400038942, PGSC0003DMG400038944, PGSC0003DMG400038946,
PGSC0003DMG400038949, PGSC0003DMG400038951, PGSC0003DMG400038954, PGSC0003DMG400038956, PGSC0003DMG400038957, PGSC0003DMG400038960, PGSC0003DMG400038962, PGSC0003DMG400038963, PGSC0003DMG400038965, PGSC0003DMG400038966, PGSC0003DMG400038968, PGSC0003DMG400038969, PGSC0003DMG400038972, PGSC0003DMG400038974, PGSC0003DMG400038976, PGSC0003DMG400038980, PGSC0003DMG400038981, PGSC0003DMG400038983, PGSC0003DMG400038984, PGSC0003DMG400038985, PGSC0003DMG400038986, PGSC0003DMG400038987, PGSC0003DMG400038991, PGSC0003DMG400038992, PGSC0003DMG400038993,
PGSC0003DMG400038994, PGSC0003DMG400038997, PGSC0003DMG400038998, PGSC0003DMG400039000, PGSC0003DMG400039001, PGSC0003DMG400039002, PGSC0003DMG400039003, PGSC0003DMG400039007, PGSC0003DMG400039008, PGSC0003DMG400039011, PGSC0003DMG400039012, PGSC0003DMG400039016, PGSC0003DMG400039017, PGSC0003DMG400039019, PGSC0003DMG400039020, PGSC0003DMG400039021, PGSC0003DMG400039022, PGSC0003DMG400039024, PGSC0003DMG400039026, PGSC0003DMG400039028, PGSC0003DMG400039033, PGSC0003DMG400039036, PGSC0003DMG400039037, PGSC0003DMG400039038, PGSC0003DMG400039039
